Organism: Oryza punctata

Inferred computationally, by protein orthology, from the curated rice pathway; names of forms and residue numbers follow that pathway's proteins.

Steps, following the curated links (steps without a link are placed after those that make their inputs):

(1) dihydroxyacetone phosphate <=> D-glyceraldehyde 3-phosphate [plastid]
Reaction: DHAP → GA3P
Takes place in: plastid stroma
Enzyme or catalyst: OPUNC09G16060, triose-phosphate isomerase activity (EC 5.3.1.1)
Where:
  DHAP = glycerone phosphate(2-)
  GA3P = D-glyceraldehyde 3-phosphate(2-)
Leads to: step 2

(2) D-glyceraldehyde 3-phosphate + NADP+ + orthophosphate <=> 1,3-bisphospho-D-glycerate + NADPH + H+ [plastid]
Reaction: GA3P + NADP+ + Pi → 1,3-Bisphospho-D-glycerate + NADPH + H+
Takes place in: plastid stroma
Enzyme or catalyst: GAPDH complex, glyceraldehyde-3-phosphate dehydrogenase (NADP+) (phosphorylating) activity (EC 1.2.1.13)
Where:
  1,3-Bisphospho-D-glycerate = 3-phosphonato-D-glyceroyl phosphate(4-)
  GAPDH complex = complex of 2 OPUNC04G12750, 2 OPUNC03G02130

(3) alpha-D-glucose + ATP => alpha-D-glucose 6-phosphate + ADP [plastid]
Reaction: Glc + ATP → Glc6P + ADP
Takes place in: plastid stroma
Enzyme or catalyst: OPUNC07G06140, hexokinase activity (EC 2.7.1.1)
Where:
  Glc = alpha-D-glucose
  Glc6P = alpha-D-glucose 6-phosphate(2-)

Members (4): OPUNC03G02130, OPUNC04G12750, OPUNC07G06140, OPUNC09G16060

These steps make up the pathway: Plastid glycolysis
Plant Reactome R-OPU-1119424; GO: glycolytic process (GO:0006096)

Part of: Carbohydrate metabolism